Organism: Mycobacteroides abscessus ATCC 19977. Proteins placed by automatic annotation (unreviewed entries).

Member: phenylacetate--CoA ligase (EC 6.2.1.30). Genes: MAB_0911 (B1MJ49)
  2-phenylacetate + ATP + CoA = phenylacetyl-CoA + AMP + diphosphate [RHEA:20956]

Pathway: phenylacetate degradation (aromatic compound metabolism) in Mycobacteroides abscessus ATCC 19977.
